Organism: Rhodovulum bhavnagarense. Proteins placed by automatic annotation (unreviewed entries).

Sub-pathway: 2-oxobutanoate from L-threonine
Step 1 of 1: threonine ammonia-lyase (EC 4.3.1.19). Genes: ilvA (EV663_10664, A0A4R2RGA7)
  L-threonine = 2-oxobutanoate + NH4(+) [RHEA:22108]

Sub-pathway: L-isoleucine from 2-oxobutanoate
Step 1 of 4: acetolactate synthase (EC 2.2.1.6). Genes: EV663_101588 (A0A4R2RHU9), EV663_101587 (A0A4R2RL46)
  2 pyruvate + H(+) = (2S)-2-acetolactate + CO2 [RHEA:25249]
Step 2 of 4: ketol-acid reductoisomerase (NADP(+)) (EC 1.1.1.86); ketol-acid reductoisomerase [NAD(P)(+)] (EC 1.1.1.383). Genes: ilvC (EV663_10863, A0A4R2RNC8)
  (2R)-2,3-dihydroxy-3-methylbutanoate + NADP(+) = (2S)-2-acetolactate + NADPH + H(+) [RHEA:22068]
  (2R,3R)-2,3-dihydroxy-3-methylpentanoate + NADP(+) = (S)-2-ethyl-2-hydroxy-3-oxobutanoate + NADPH + H(+) [RHEA:13493]
Step 3 of 4: dihydroxy-acid dehydratase (EC 4.2.1.9). Genes: ilvD (EV663_101268, A0A4R2RV54)
  (2R)-2,3-dihydroxy-3-methylbutanoate = 3-methyl-2-oxobutanoate + H2O [RHEA:24809]
  (2R,3R)-2,3-dihydroxy-3-methylpentanoate = (S)-3-methyl-2-oxopentanoate + H2O [RHEA:27694]
Step 4 of 4: branched-chain-amino-acid transaminase (EC 2.6.1.42). Genes: ilvE (EV663_11021, A0A4R2RAM5)
  L-isoleucine + 2-oxoglutarate = (S)-3-methyl-2-oxopentanoate + L-glutamate [RHEA:24801]
  L-leucine + 2-oxoglutarate = 4-methyl-2-oxopentanoate + L-glutamate [RHEA:18321]
  L-valine + 2-oxoglutarate = 3-methyl-2-oxobutanoate + L-glutamate [RHEA:24813]

Pathway: L-isoleucine biosynthesis (amino-acid biosynthesis) in Rhodovulum bhavnagarense.
